Citrate cycle (TCA cycle) - Zea mays (maize)
KEGG pathway zma00020
Organism: Zea mays (maize) (Eukaryotes > Plants > Monocots > Grass family)
Derived from the reference map by orthology, which does not show that the pathway is active here.
Class: Metabolism > Carbohydrate metabolism

The citrate cycle (TCA cycle, Krebs cycle) is an important aerobic pathway for the final steps of the oxidation of carbohydrates and fatty acids. The cycle starts with acetyl-CoA, the activated form of acetate, derived from glycolysis and pyruvate oxidation for carbohydrates and from beta oxidation of fatty acids. The two-carbon acetyl group in acetyl-CoA is transferred to the four-carbon compound of oxaloacetate to form the six-carbon compound of citrate. In a series of reactions two carbons in citrate are oxidized to CO2 and the reaction pathway supplies NADH for use in the oxidative phosphorylation and other metabolic processes. The pathway also supplies important precursor metabolites including 2-oxoglutarate. At the end of the cycle the remaining four-carbon part is transformed back to oxaloacetate. According to the genome sequence data, many organisms seem to lack genes for the full cycle, but contain genes for specific segments.

Citrate cycle (TCA cycle, Krebs cycle) (module M00009, complete in this genome)
1. Acetyl-CoA + Oxaloacetate <=> Citrate. Citrate + CoA <=> Acetyl-CoA + H2O + Oxaloacetate (R00351, EC 2.3.3.1). Catalysed by citrate synthase: 100194338, 100275174, 100279573, 100280203.
2. Citrate <=> Isocitrate. Citrate <=> cis-Aconitate + H2O (R01325, EC 4.2.1.3). Catalysed by aconitate hydratase: 100216599, 100281040, 100304277, 100304315, 103646899, 103647708. Then: Isocitrate <=> cis-Aconitate + H2O (R01900, EC 4.2.1.3). Catalysed by aconitate hydratase: 100216599, 100281040, 100304277, 100304315, 103646899, 103647708. Alternatively: Citrate <=> Isocitrate (R01324, EC 4.2.1.3). Catalysed by aconitate hydratase: 100216599, 100281040, 100304277, 100304315, 103646899, 103647708.
3. Isocitrate => 2-Oxoglutarate. Isocitrate + NADP+ <=> Oxalosuccinate + NADPH + H+ (R01899, EC 1.1.1.42). Catalysed by isocitrate dehydrogenase: 100191657, 100217128, 100272371, 100274592, 103633296. Then: Oxalosuccinate <=> 2-Oxoglutarate + CO2 (R00268, EC 1.1.1.42). Catalysed by isocitrate dehydrogenase: 100191657, 100217128, 100272371, 100274592, 103633296. Alternatively: Isocitrate + NADP+ <=> 2-Oxoglutarate + CO2 + NADPH + H+ (R00267, EC 1.1.1.42). Catalysed by isocitrate dehydrogenase: 100191657, 100217128, 100272371, 100274592, 103633296. Alternatively: Isocitrate + NAD+ <=> 2-Oxoglutarate + CO2 + NADH + H+ (R00709, EC 1.1.1.41). Catalysed by isocitrate dehydrogenase (NAD+): 100191841, 100272953, 100274026, 100283574, 542698.
4. 2-Oxoglutarate + Enzyme N6-(lipoyl)lysine => [Dihydrolipoyllysine-residue succinyltransferase] S-succinyldihydrolipoyllysine. 2-Oxoglutarate + Thiamin diphosphate <=> 3-Carboxy-1-hydroxypropyl-ThPP + CO2 (R00621, EC 1.2.4.2). Catalysed by 2-oxoglutarate dehydrogenase E1 component: 100383412, 100383579, 100383847. Then: 3-Carboxy-1-hydroxypropyl-ThPP + Enzyme N6-(lipoyl)lysine <=> [Dihydrolipoyllysine-residue succinyltransferase] S-succinyldihydrolipoyllysine + Thiamin diphosphate (R03316, EC 1.2.4.2). Catalysed by 2-oxoglutarate dehydrogenase E1 component: 100383412, 100383579, 100383847. Alternatively: 2-Oxoglutarate + Enzyme N6-(lipoyl)lysine <=> [Dihydrolipoyllysine-residue succinyltransferase] S-succinyldihydrolipoyllysine + CO2 (R01700, EC 1.2.4.2). Catalysed by 2-oxoglutarate dehydrogenase E1 component: 100383412, 100383579, 100383847.
5. [Dihydrolipoyllysine-residue succinyltransferase] S-succinyldihydrolipoyllysine <=> Succinyl-CoA + Enzyme N6-(dihydrolipoyl)lysine. Succinyl-CoA + Enzyme N6-(dihydrolipoyl)lysine <=> CoA + [Dihydrolipoyllysine-residue succinyltransferase] S-succinyldihydrolipoyllysine (R02570, EC 2.3.1.61). Catalysed by 2-oxoglutarate dehydrogenase E2 component (dihydrolipoamide succinyltransferase): 100280624, 100284269.
6. Enzyme N6-(dihydrolipoyl)lysine <=> Enzyme N6-(lipoyl)lysine. Enzyme N6-(dihydrolipoyl)lysine + NAD+ <=> Enzyme N6-(lipoyl)lysine + NADH + H+ (R07618, EC 1.8.1.4). Catalysed by dihydrolipoyl dehydrogenase: 100381818, 100383599, 100501719, 103650140.
7. Succinyl-CoA <=> Succinate. GTP + Succinate + CoA <=> GDP + Orthophosphate + Succinyl-CoA (R00432, EC 6.2.1.4). Catalysed by succinyl-CoA synthetase alpha subunit: 100216609, 100283329; succinyl-CoA synthetase beta subunit: 100284286, 100284826. Alternatively: ITP + Succinate + CoA <=> IDP + Orthophosphate + Succinyl-CoA (R00727, EC 6.2.1.4). Catalysed by succinyl-CoA synthetase alpha subunit: 100216609, 100283329; succinyl-CoA synthetase beta subunit: 100284286, 100284826.
8. Succinate <=> Fumarate. Quinone + Succinate <=> Hydroquinone + Fumarate (R02164, EC 1.3.5.1). Catalysed by succinate dehydrogenase (ubiquinone) flavoprotein subunit: 100279930, 100280324; succinate dehydrogenase (ubiquinone) iron-sulfur subunit: 100216648, 100502233, 103653238, 109944584, 115874042; succinate dehydrogenase (ubiquinone) cytochrome b560 subunit: 100281355, 100283351; succinate dehydrogenase (ubiquinone) subunit 4: 100274754, 100277027.
9. Fumarate <=> (S)-Malate. (S)-Malate <=> Fumarate + H2O (R01082, EC 4.2.1.2). Catalysed by fumarate hydratase, class II: 100279871.
10. (S)-Malate <=> Oxaloacetate. (S)-Malate + NAD+ <=> Oxaloacetate + NADH + H+ (R00342, EC 1.1.1.37). Catalysed by malate dehydrogenase: 100280767, 103633793, 103648465, 542598; malate dehydrogenase: 100193491, 100193663, 100193743, 100272900, 100273428, 100274264, 100282134, 107305678.

Pyruvate oxidation, pyruvate => acetyl-CoA (module M00307, complete in this genome)
1. Pyruvate + Thiamin diphosphate => 2-(alpha-Hydroxyethyl)thiamine diphosphate. Pyruvate + Thiamin diphosphate <=> 2-(alpha-Hydroxyethyl)thiamine diphosphate + CO2 (R00014, EC 1.2.4.1). Catalysed by pyruvate dehydrogenase E1 component subunit alpha: 100272256, 100272834, 100283889, 732791; pyruvate dehydrogenase E1 component subunit beta: 100282233, 100284103, 541705, 542483, 542607.
2. 2-(alpha-Hydroxyethyl)thiamine diphosphate + Enzyme N6-(lipoyl)lysine <=> [Dihydrolipoyllysine-residue acetyltransferase] S-acetyldihydrolipoyllysine + Thiamin diphosphate (R03270, EC 1.2.4.1). Catalysed by pyruvate dehydrogenase E1 component subunit alpha: 100272256, 100272834, 100283889, 732791; pyruvate dehydrogenase E1 component subunit beta: 100282233, 100284103, 541705, 542483, 542607.
3. [Dihydrolipoyllysine-residue acetyltransferase] S-acetyldihydrolipoyllysine <=> Acetyl-CoA + Enzyme N6-(dihydrolipoyl)lysine. Acetyl-CoA + Enzyme N6-(dihydrolipoyl)lysine <=> CoA + [Dihydrolipoyllysine-residue acetyltransferase] S-acetyldihydrolipoyllysine (R02569, EC 2.3.1.12). Catalysed by pyruvate dehydrogenase E2 component (dihydrolipoyllysine-residue acetyltransferase): 100192900, 100272519, 100274483, 100279373, 100284493, 100285796, 103644210, 541781.
Alternative to steps 1-3: Pyruvate => Acetyl-CoA. Pyruvate + CoA + NAD+ <=> Acetyl-CoA + CO2 + NADH + H+ (R00209, EC 1.2.1.104). Catalysed by pyruvate dehydrogenase E1 component subunit alpha: 100272256, 100272834, 100283889, 732791; pyruvate dehydrogenase E1 component subunit beta: 100282233, 100284103, 541705, 542483, 542607; dihydrolipoyl dehydrogenase: 100381818, 100383599, 100501719, 103650140; pyruvate dehydrogenase E2 component (dihydrolipoyllysine-residue acetyltransferase): 100192900, 100272519, 100274483, 100279373, 100284493, 100285796, 103644210, 541781.
4. Enzyme N6-(dihydrolipoyl)lysine <=> Enzyme N6-(lipoyl)lysine. Reaction R07618 (100381818, 100383599, 100501719, 103650140), as in step 6 of module M00009.

Further reactions
Acetyl-CoA + Oxaloacetate <=> Citrate. ATP + Citrate + CoA <=> ADP + Orthophosphate + Acetyl-CoA + Oxaloacetate (R00352, EC 2.3.3.8). Catalysed by ATP citrate (pro-S)-lyase: 100273868, 100282948, 100381760, 103635086.
Oxaloacetate => Phosphoenolpyruvate. ATP + Oxaloacetate <=> ADP + Phosphoenolpyruvate + CO2 (R00341, EC 4.1.1.49). Catalysed by phosphoenolpyruvate carboxykinase (ATP): 100279748, 541622.

Modules complete in this genome
Citrate cycle, first carbon oxidation, oxaloacetate => 2-oxoglutarate (M00010)
Citrate cycle, second carbon oxidation, 2-oxoglutarate => oxaloacetate (M00011)
Gluconeogenesis, oxaloacetate => fructose-6P (M00003)
Citrate cycle (TCA cycle, Krebs cycle) (M00009)
Pyruvate oxidation, pyruvate => acetyl-CoA (M00307)
